A KEGG organism pathway
Organism: Tepidibacter hydrothermalis (Prokaryotes > Bacteria > Clostridia > Tepidibacter)
The steps and any description are KEGG's general ones. This genome's genes are matched to them by orthology.

Reactions
Lactoyl-CoA => (S)-Lactate. Lactoyl-CoA + Acetate <=> (S)-Lactate + Acetyl-CoA (R05508, EC 2.8.3.1). Catalysed by propionate CoA-transferase: P4S50_18495.
Acrylamide => Acrylic acid. Acrylic acid + Ammonia <=> Acrylamide + H2O (R05551, EC 3.5.1.4). Catalysed by amidase: P4S50_02340.
2-Phenylacetamide => Phenylacetic acid. 2-Phenylacetamide + H2O <=> Phenylacetic acid + Ammonia (R02540, EC 3.5.1.4). Catalysed by amidase: P4S50_02340.

The pathway described above: Styrene degradation - Tepidibacter hydrothermalis
KEGG pathway thyr00643
Class: Metabolism > Xenobiotics biodegradation and metabolism
